L-lysine biosynthesis via DAP pathway in Yeosuana aromativorans

Class: Amino-acid biosynthesis. Proteins placed by automatic annotation (unreviewed entries).

Sub-pathway: (S)-tetrahydrodipicolinate from L-aspartate
Step 1 of 4: aspartate kinase (EC 2.7.2.4). Genes: GCM10007962_17090 (A0A8J3BLQ7), lysC (GCM10007962_05140, A0A8J3FHC8)
  L-aspartate + ATP = 4-phospho-L-aspartate + ADP [RHEA:23776]
Step 1 of 4: aspartate kinase (EC 2.7.2.4); homoserine dehydrogenase (EC 1.1.1.3). Genes: GCM10007962_02320 (A0A8J3BDH1), GCM10007962_25210 (A0A8J3FIJ1)
  L-aspartate + ATP = 4-phospho-L-aspartate + ADP [RHEA:23776]
  L-homoserine + NADP(+) = L-aspartate 4-semialdehyde + NADPH + H(+) [RHEA:15761]
  L-homoserine + NAD(+) = L-aspartate 4-semialdehyde + NADH + H(+) [RHEA:15757]
Step 2 of 4: aspartate-semialdehyde dehydrogenase (EC 1.2.1.11). Genes: asd (GCM10007962_06070, A0A8J3BK05)
  L-aspartate 4-semialdehyde + phosphate + NADP(+) = 4-phospho-L-aspartate + NADPH + H(+) [RHEA:24284]
Step 3 of 4: 4-hydroxy-tetrahydrodipicolinate synthase (EC 4.3.3.7). Genes: dapA (GCM10007962_06790, A0A8J3FG23)
  L-aspartate 4-semialdehyde + pyruvate = (2S,4S)-4-hydroxy-2,3,4,5-tetrahydrodipicolinate + H2O + H(+) [RHEA:34171]
Step 4 of 4: 4-hydroxy-tetrahydrodipicolinate reductase (EC 1.17.1.8). Genes: dapB (GCM10007962_29160, A0A8J3BTA7)
  (S)-2,3,4,5-tetrahydrodipicolinate + NAD(+) + H2O = (2S,4S)-4-hydroxy-2,3,4,5-tetrahydrodipicolinate + NADH + H(+) [RHEA:35323]
  (S)-2,3,4,5-tetrahydrodipicolinate + NADP(+) + H2O = (2S,4S)-4-hydroxy-2,3,4,5-tetrahydrodipicolinate + NADPH + H(+) [RHEA:35331]

Sub-pathway: DL-2,6-diaminopimelate from LL-2,6-diaminopimelate
Step 1 of 1: diaminopimelate epimerase (EC 5.1.1.7). Genes: dapF (GCM10007962_06590, A0A8J3BE26)
  (2S,6S)-2,6-diaminopimelate = meso-2,6-diaminopimelate [RHEA:15393]

Sub-pathway: L-lysine from DL-2,6-diaminopimelate
Step 1 of 1: diaminopimelate decarboxylase (EC 4.1.1.20). Genes: lysA (GCM10007962_18390, A0A8J3BIX1)
  meso-2,6-diaminopimelate + H(+) = L-lysine + CO2 [RHEA:15101]
